A KEGG organism pathway
Organism: Streptomyces tsukubensis (Prokaryotes > Bacteria > Actinomycetota > Streptomyces)
Genes are placed on KEGG's reference pathway by orthology. The organism may not use every step.
Only part of this genome's gene assignments is listed here.

Reactions:
  2-Oxoadipate <=> L-2-Aminoadipate. L-2-Aminoadipate + 2-Oxoglutarate <=> 2-Oxoadipate + L-Glutamate (R01939, EC 2.6.1.39). Catalysed by 2-aminoadipate transaminase: B7R87_01915.
  L-Aspartate 4-semialdehyde => (2S,4S)-4-Hydroxy-2,3,4,5-tetrahydrodipicolinate. L-Aspartate 4-semialdehyde + Pyruvate <=> (2S,4S)-4-Hydroxy-2,3,4,5-tetrahydrodipicolinate + H2O (R10147, EC 4.3.3.7). Catalysed by 4-hydroxy-tetrahydrodipicolinate synthase: B7R87_30925.
  meso-2,6-Diaminoheptanedioate => L-Lysine. meso-2,6-Diaminoheptanedioate <=> L-Lysine + CO2 (R00451, EC 4.1.1.20). Catalysed by diaminopimelate decarboxylase: B7R87_23480, B7R87_28130.
  N-Succinyl-2-L-amino-6-oxoheptanedioate <=> N-Succinyl-LL-2,6-diaminoheptanedioate. N-Succinyl-LL-2,6-diaminoheptanedioate + 2-Oxoglutarate <=> N-Succinyl-2-L-amino-6-oxoheptanedioate + L-Glutamate (R04475, EC 2.6.1.17). Catalysed by acetylornithine/N-succinyldiaminopimelate aminotransferase: B7R87_04630; N-succinyldiaminopimelate aminotransferase: B7R87_17465.
  N-Succinyl-LL-2,6-diaminoheptanedioate => LL-2,6-Diaminoheptanedioate. N-Succinyl-LL-2,6-diaminoheptanedioate + H2O <=> Succinate + LL-2,6-Diaminoheptanedioate (R02734, EC 3.5.1.18). Catalysed by succinyl-diaminopimelate desuccinylase: B7R87_22540.

The pathway described above: Lysine biosynthesis - Streptomyces tsukubensis
KEGG pathway stsu00300
Class: Metabolism > Amino acid metabolism

Modules complete in this genome:
  Lysine biosynthesis, succinyl-DAP pathway, aspartate => lysine (M00016)
